Organism: Burkholderia cenocepacia J2315. Proteins placed by automatic annotation (unreviewed entries).

Sub-pathway: 2,5-dioxopentanoate from D-glucarate
Step 1 of 2: glucarate dehydratase (EC 4.2.1.40). Genes: gudD (BCAL1043, B4ECK5)
  D-glucarate = 5-dehydro-4-deoxy-D-glucarate + H2O [RHEA:14573]
Step 2 of 2: 5-dehydro-4-deoxyglucarate dehydratase (EC 4.2.1.41). Genes: BCAM2512 (B4EJ65)
  5-dehydro-4-deoxy-D-glucarate + H(+) = 2,5-dioxopentanoate + CO2 + H2O [RHEA:24608]

Pathway: D-glucarate degradation (carbohydrate acid metabolism) in Burkholderia cenocepacia J2315.
